Flavobacterium_frigidarium_S12_bc09__testmultiplegenomes.RAST.fbamodel (TheMEMOLab/SalmonMicrobialGenomeAtlas_SMGA): Biotin metabolism
Organism: Flavobacterium frigidarium
5 reactions and 4 genes.
The model file names no subsystems; reactions are grouped by the subsystem or pathway that their identifiers have in BiGG, VMH, KEGG or MetaCyc, so a group may be only a fragment of its pathway.

reaction | equation | compartment | EC | gene rule | PMID
rxn00792_c0: Biotin:CoA ligase (AMP-forming) | ATP + BIOT → PPi + Biotinyl-5-AMP | cytosol_0 | 6.2.1.11, 6.3.4.10, 6.3.4.11 | Flavobacterium_frigidarium_S12_bc09__testmultiplegenomes.RAST.CDS.1010 | -
rxn06864_c0: Biotinyl-5'-AMP:apo-[carboxylase] ligase (AMP-forming) | Biotinyl-5-AMP + Apo-[carboxylase] ⇌ AMP + H+ + Holo-[carboxylase] | cytosol_0 | 6.3.4.10, 6.3.4.11, 6.3.4.15 | Flavobacterium_frigidarium_S12_bc09__testmultiplegenomes.RAST.CDS.1010 | -
rxn02297_c0: 6 Carboxyhexanoyl CoA L alanine C carboxyhexanoyltransferase decarboxylating | L-Alanine + H+ + Pimeloyl-CoA → CoA + CO2 + 8-Amino-7-oxononanoate | cytosol_0 | 2.3.1.47 | Flavobacterium_frigidarium_S12_bc09__testmultiplegenomes.RAST.CDS.3116 | -
rxn02312_c0: S-Adenosyl-L-methionine:8-amino-7-oxononanoate aminotransferase | S-Adenosyl-L-methionine + 8-Amino-7-oxononanoate ⇌ 7-8-Diaminononanoate + S-Adenosyl-4-methylthio-2-oxobutanoate | cytosol_0 | 2.6.1.62 | Flavobacterium_frigidarium_S12_bc09__testmultiplegenomes.RAST.CDS.3114 | -
rxn02277_c0: 7,8-Diaminononanoate:carbon-dioxide cyclo-ligase | ATP + CO2 + 7-8-Diaminononanoate → ADP + Phosphate + 3 H+ + Dethiobiotin | cytosol_0 | 6.3.3.3 | Flavobacterium_frigidarium_S12_bc09__testmultiplegenomes.RAST.CDS.3115 | -

Genes: Flavobacterium_frigidarium_S12_bc09__testmultiplegenomes.RAST.CDS.1010, Flavobacterium_frigidarium_S12_bc09__testmultiplegenomes.RAST.CDS.3114, Flavobacterium_frigidarium_S12_bc09__testmultiplegenomes.RAST.CDS.3115, Flavobacterium_frigidarium_S12_bc09__testmultiplegenomes.RAST.CDS.3116